Lipoprotein biosynthesis (signal peptide cleavage) in Nocardioides antri

Class: Protein modification. Proteins placed by automatic annotation (unreviewed entries).

Other members. Genes: lspA (F0U47_02020, A0A5B1M8Z1)
